CTP biosynthesis via de novo pathway in Knoellia remsis

Class: Pyrimidine metabolism. Proteins placed by automatic annotation (unreviewed entries).

Sub-pathway: UDP from UMP (UMPK route)
Step 1 of 1: UMP kinase (EC 2.7.4.22). Genes: pyrH (BCF74_102166, A0A2T0UZH6)
  UMP + ATP = UDP + ADP [RHEA:24400]

Sub-pathway: CTP from UDP
Step 2 of 2: CTP synthase (glutamine hydrolyzing) (EC 6.3.4.2). Genes: pyrG (BCF74_101228, A0A2T0V0Y5)
  UTP + L-glutamine + ATP + H2O = CTP + L-glutamate + ADP + phosphate + 2 H(+) [RHEA:26426]
  L-glutamine + H2O = L-glutamate + NH4(+) [RHEA:15889]
  UTP + NH4(+) + ATP = CTP + ADP + phosphate + 2 H(+) [RHEA:16597]
